Xanthomonas bundabergensis DAR 80977
====================================

Carbohydrate-active enzymes of this genome, by CAZy family (locus or protein name [GenBank protein]).
Taxonomy ID: 3160842
Lineage: cellular organisms; Bacteria; Pseudomonadati; Pseudomonadota; Gammaproteobacteria; Lysobacterales; Lysobacteraceae; Xanthomonas
Glycoside Hydrolases (GH) in 109 proteins; GlycosylTransferases (GT) in 49 proteins; Polysaccharide Lyases (PL) in 4 proteins; Carbohydrate Esterases (CE) in 8 proteins; Carbohydrate-Binding Modules (CBM) in 17 proteins

GH2
  AB3X10_15775 (GalA) [XEA89629.1]
  AB3X10_22855 (GalB) [XEA90948.1]
  AB3X10_04060 (GalA) [XEA91754.1]
  AB3X10_06590 [XEA92230.1]
GH3
  AB3X10_09610 [XEA92791.1]
  AB3X10_08135 [XEA92521.1]
  AB3X10_02765 [XEA91517.1]
  AB3X10_12655 [XEA89051.1]
  AB3X10_15675 (NagZ) [XEA89610.1]
  AB3X10_06585 [XEA92229.1]
  AB3X10_16570 [XEA89778.1]
  AB3X10_22940 [XEA90964.1]
GH4
  AB3X10_02640 [XEA91493.1]
GH5
  AB3X10_00925 [XEA93146.1]
  AB3X10_00920 [XEA91182.1]
  AB3X10_00930 [XEA91183.1]
GH5+CBM2
  AB3X10_20000 [XEA90416.1]
GH8
  AB3X10_18760 (BcsZ) [XEA90178.1]
GH9
  AB3X10_14360 [XEA89364.1]
GH10
  AB3X10_22845 [XEA90946.1]
  AB3X10_22860 [XEA90949.1]
GH12
  AB3X10_04310 [XEA91800.1]
GH13
  AB3X10_04460 [XEA91828.1]
  AB3X10_18450 [XEA90121.1]
  AB3X10_09210 [XEA92719.1]
  AB3X10_03600 (TreY) [XEA91671.1]
  AB3X10_09235 [XEA92723.1]
  AB3X10_03215 (TreS) [XEA91604.1]
GH15
  AB3X10_22025 [XEA90799.1]
  AB3X10_05875 [XEA92096.1]
GH18
  AB3X10_06600 [XEA92232.1]
GH20
  AB3X10_06595 [XEA92231.1]
GH23
  AB3X10_04110 [XEA91762.1]
  AB3X10_08975 [XEA92678.1]
  AB3X10_20030 [XEA90422.1]
GH23+CBM50
  AB3X10_17155 [XEA89886.1]
  AB3X10_14885 [XEA89459.1]
GH27
  AB3X10_14455 [XEA89380.1]
GH28
  AB3X10_03860 [XEA91718.1]
GH29
  AB3X10_06605 [XEA92233.1]
  AB3X10_06385 (fragment) [XEA92189.1]
  AB3X10_15780 [XEA93291.1]
  AB3X10_06390 (fragment) [XEA92190.1]
GH30
  AB3X10_20130 [XEA93326.1]
  AB3X10_08125 [XEA92519.1]
GH31
  AB3X10_12735 [XEA89065.1]
GH33
  AB3X10_06380 [XEA92188.1]
GH35
  AB3X10_12740 [XEA89066.1]
  AB3X10_02625 [XEA91491.1]
  AB3X10_14500 [XEA89389.1]
  AB3X10_06570 [XEA92226.1]
GH37
  AB3X10_20020 (TreA) [XEA90420.1]
GH39
  AB3X10_15095 [XEA89500.1]
GH42
  AB3X10_20125 [XEA90440.1]
  AB3X10_04220 [XEA91782.1]
GH43
  AB3X10_14235 [XEA89341.1]
  AB3X10_14475 [XEA89384.1]
  AB3X10_22825 [XEA90942.1]
GH43+CBM91
  AB3X10_00445 [XEA91099.1]
  AB3X10_07560 [XEA92411.1]
  AB3X10_22945 [XEA90965.1]
GH51
  AB3X10_15865 [XEA89646.1]
GH53
  AB3X10_15770 [XEA89628.1]
  AB3X10_03940 [XEA91733.1]
GH67
  AB3X10_22960 [XEA90968.1]
GH73
  AB3X10_11885 (FlgJ) [XEA88903.1]
GH74
  AB3X10_12750 [XEA89068.1]
GH77
  AB3X10_03605 (MalQ) [XEA91672.1]
GH84
  AB3X10_11315 [XEA93250.1]
GH89
  AB3X10_04065 [XEA91755.1]
GH92
  AB3X10_03280 [XEA91616.1]
  AB3X10_03290 [XEA91618.1]
  AB3X10_06575 [XEA92227.1]
  AB3X10_03205 [XEA91602.1]
GH94
  AB3X10_22685 [XEA90916.1]
GH95
  AB3X10_14000 [XEA89296.1]
  AB3X10_12730 [XEA89064.1]
GH97
  AB3X10_20185 [XEA90451.1]
  AB3X10_15920 [XEA89657.1]
  AB3X10_09220 [XEA93227.1]
GH103
  AB3X10_00855 [XEA93366.1]
  AB3X10_03885 (MltB) [XEA91723.1]
GH108
  AB3X10_15535 [XEA89584.1]
  AB3X10_10240 [XEA92909.1]
GH113
  AB3X10_18790 [XEA90184.1]
GH115
  AB3X10_21985 (fragment) [XEA90791.1]
GH121
  AB3X10_14480 [XEA89385.1]
GH125
  AB3X10_06580 [XEA92228.1]
GH127
  AB3X10_07690 [XEA92436.1]
GH144
  AB3X10_13835 [XEA89267.1]
GH146
  AB3X10_15925 [XEA89658.1]
  AB3X10_14460 [XEA89381.1]
GH186
  AB3X10_23070 [XEA90990.1]
GHnc
  AB3X10_02835 [XEA91531.1]
  AB3X10_10880 [XEA93028.1]
  AB3X10_10930 [XEA93036.1]
  AB3X10_09165 [XEA92713.1]
  AB3X10_19930 [XEA90402.1]
  AB3X10_16960 (MltG) [XEA89852.1]
  AB3X10_03890 [XEA91724.1]
GHnc+GH13
  AB3X10_03210 [XEA91603.1]
GT2
  AB3X10_04810 [XEA91895.1]
  AB3X10_19150 [XEA90253.1]
  AB3X10_19145 [XEA90252.1]
  AB3X10_17015 [XEA93303.1]
  AB3X10_19900 [XEA90397.1]
  AB3X10_11570 [XEA88842.1]
  AB3X10_22070 [XEA90808.1]
  AB3X10_18810 [XEA90187.1]
  AB3X10_03640 (MdoH) [XEA91677.1]
  AB3X10_06775 [XEA92266.1]
  AB3X10_16430 [XEA89753.1]
  AB3X10_18770 (BcsA) [XEA90180.1]
  AB3X10_03145 [XEA91590.1]
  AB3X10_22540 [XEA90888.1]
  AB3X10_19840 [XEA90385.1]
  AB3X10_18800 [XEA93317.1]
GT2+GT2+GT4
  AB3X10_11990 [XEA93255.1]
GT2+GTnc
  AB3X10_06280 [XEA92170.1]
GT4
  AB3X10_17285 [XEA89904.1]
  AB3X10_11530 [XEA93143.1]
  AB3X10_05575 [XEA92041.1]
  AB3X10_04560 [XEA91846.1]
  AB3X10_11535 [XEA93144.1]
  AB3X10_09330 [XEA92737.1]
GT5
  AB3X10_03620 (GlgA) [XEA91673.1]
GT9
  AB3X10_17110 [XEA89878.1]
GT19
  AB3X10_08260 (LpxB) [XEA92545.1]
GT20
  AB3X10_05870 (OtsA) [XEA92095.1]
GT26
  AB3X10_09355 [XEA92742.1]
GT28
  AB3X10_06525 [XEA92217.1]
  AB3X10_18520 (MurG) [XEA90135.1]
GT30
  AB3X10_04575 (WaaA) [XEA91849.1]
GT41
  AB3X10_17840 [XEA90005.1]
GT51
  AB3X10_06770 (MtgA) [XEA92265.1]
  AB3X10_16770 (PbpC) [XEA89817.1]
  AB3X10_05090 [XEA91949.1]
  AB3X10_06285 (MrcB) [XEA92171.1]
GT70
  AB3X10_09345 (fragment) [XEA92740.1]
GT84+GH189+GH94
  AB3X10_16460 [XEA89758.1]
GT94
  AB3X10_09335 [XEA92738.1]
GT119
  AB3X10_18525 (FtsW) [XEA90136.1]
  AB3X10_03850 (RodA) [XEA91716.1]
GT121
  AB3X10_03140 [XEA91589.1]
GTnc
  AB3X10_03135 [XEA93167.1]
  AB3X10_04225 [XEA91783.1]
  AB3X10_18845 [XEA90194.1]
  AB3X10_18735 [XEA90173.1]
PL1
  AB3X10_18970 [XEA90218.1]
  AB3X10_07055 [XEA92316.1]
PL6
  AB3X10_16480 [XEA89762.1]
PL17
  AB3X10_16485 [XEA89763.1]
CE4
  AB3X10_05450 (PuuE) [XEA92017.1]
CE8
  AB3X10_20420 [XEA90496.1]
  AB3X10_14195 [XEA93276.1]
CE9
  AB3X10_04095 (NagA) [XEA91759.1]
CE11
  AB3X10_18490 (LpxC) [XEA90129.1]
CE12
  AB3X10_00470 [XEA91104.1]
CE20
  AB3X10_12745 [XEA89067.1]
  AB3X10_22955 [XEA90967.1]
CBM13+CBM13
  AB3X10_21980 [XEA90790.1]
  AB3X10_06100 [XEA92138.1]
CBM32
  AB3X10_22800 [XEA90937.1]
CBM48+GH13
  AB3X10_03615 [XEA93175.1]
  AB3X10_12870 (GlgX) [XEA89089.1]
  AB3X10_03220 (GlgB) [XEA91605.1]
  AB3X10_03590 (GlgX) [XEA91669.1]
  AB3X10_03610 (TreZ) [XEA93174.1]
CBM50
  AB3X10_03110 [XEA91584.1]
  AB3X10_13240 [XEA89157.1]
  AB3X10_02925 [XEA91547.1]